Protoporphyrin-IX biosynthesis in Hymenobacter persicinus

Class: Porphyrin-containing compound metabolism. Proteins placed by automatic annotation (unreviewed entries).

Sub-pathway: 5-aminolevulinate from L-glutamyl-tRNA(Glu)
Step 1 of 2: glutamyl-tRNA reductase (EC 1.2.1.70). Genes: hemA (EWM57_16605, A0A4Q5L8Q1)
  (S)-4-amino-5-oxopentanoate + tRNA(Glu) + NADP(+) = L-glutamyl-tRNA(Glu) + NADPH + H(+) [RHEA:12344]
Step 2 of 2: glutamate-1-semialdehyde 2,1-aminomutase (EC 5.4.3.8). Genes: hemL (EWM57_04360, A0A4Q5LEL5)
  (S)-4-amino-5-oxopentanoate = 5-aminolevulinate [RHEA:14265]

Sub-pathway: coproporphyrinogen-III from 5-aminolevulinate
Step 1 of 4: porphobilinogen synthase (EC 4.2.1.24). Genes: hemB (EWM57_19830, A0A4Q5L6I4)
  2 5-aminolevulinate = porphobilinogen + 2 H2O + H(+) [RHEA:24064]
Step 4 of 4: uroporphyrinogen decarboxylase (EC 4.1.1.37). Genes: hemE (EWM57_04900, A0A4Q5LDU8)
  uroporphyrinogen III + 4 H(+) = coproporphyrinogen III + 4 CO2 [RHEA:19865]
